Glutathione metabolism - Amycolatopsis sp. YIM 10
KEGG pathway amyy00480
Organism: Amycolatopsis sp. YIM 10 (Prokaryotes > Bacteria > Actinomycetota > Amycolatopsis)
Derived from the reference map by orthology, which does not show that the pathway is active here.
Class: Metabolism > Metabolism of other amino acids

Reactions:
  L-Glutamate => gamma-L-Glutamyl-L-cysteine. ATP + L-Glutamate + L-Cysteine <=> ADP + Orthophosphate + gamma-L-Glutamyl-L-cysteine (R00894, EC 6.3.2.2). Catalysed by glutamate---cysteine ligase: gshA (YIM_27660); glutamate---cysteine ligase / carboxylate-amine ligase: ybdK3 (YIM_14130), ybdK1 (YIM_02910), ybdK4 (YIM_37610).
  5-Oxoproline => L-Glutamate. ATP + 5-Oxoproline + 2 H2O <=> ADP + Orthophosphate + L-Glutamate (R00251, EC 3.5.2.9). Catalysed by 5-oxoprolinase (ATP-hydrolysing) subunit A: YIM_45165.
  Glutathione => Glutathione disulfide. Hydrogen peroxide + 2 Glutathione <=> Glutathione disulfide + 2 H2O (R00274, EC 1.11.1.9). Catalysed by glutathione peroxidase: gpx2 (YIM_09470).
  Glutathione => Cys-Gly + L-Glutamate. Glutathione + H2O <=> Cys-Gly + L-Glutamate (R00494, EC 3.4.19.13). Catalysed by gamma-glutamyltranspeptidase / glutathione hydrolase: ywrD1 (YIM_00505), ggt (YIM_17895), ywrD2 (YIM_25165).
  Cys-Gly => Glycine + L-Cysteine. Cys-Gly + H2O <=> L-Cysteine + Glycine (R00899, EC 3.4.11.1, 3.4.11.2). Catalysed by leucyl aminopeptidase: pepA2 (YIM_42425), pepA1 (YIM_12235); aminopeptidase N: pepN3 (YIM_39045).
  Glutathione + L-Amino acid => (5-L-Glutamyl)-L-amino acid + Cys-Gly. Glutathione + L-Amino acid <=> Cys-Gly + (5-L-Glutamyl)-L-amino acid (R01262, EC 2.3.2.2). Catalysed by gamma-glutamyltranspeptidase / glutathione hydrolase: ywrD1, ggt, ywrD2.
  R-S-Glutathione => R-S-Cysteinylglycine + L-Glutamate. R-S-Glutathione + H2O <=> R-S-Cysteinylglycine + L-Glutamate (R03916, EC 2.3.2.2). Catalysed by gamma-glutamyltranspeptidase / glutathione hydrolase: ywrD1, ggt, ywrD2.
  R-S-Cysteinylglycine => S-Substituted L-cysteine + Glycine. R-S-Cysteinylglycine + H2O <=> S-Substituted L-cysteine + Glycine (R04951, EC 3.4.11.1, 3.4.11.2). Catalysed by leucyl aminopeptidase: pepA2, pepA1; aminopeptidase N: pepN3.
  NADP+ => NADPH. Isocitrate + NADP+ <=> 2-Oxoglutarate + CO2 + NADPH + H+ (R00267, EC 1.1.1.42). Catalysed by isocitrate dehydrogenase: icd (YIM_43455).
  NADP+ => NADPH. 6-Phospho-D-gluconate + NADP+ <=> D-Ribulose 5-phosphate + CO2 + NADPH + H+ (R01528, EC 1.1.1.44). Catalysed by 6-phosphogluconate dehydrogenase: gndA (YIM_01870), gntZ (YIM_00020).
  NADP+ => NADPH. beta-D-Glucose 6-phosphate + NADP+ <=> D-Glucono-1,5-lactone 6-phosphate + NADPH + H+ (R02736, EC 1.1.1.363, 1.1.1.49). Catalysed by glucose-6-phosphate 1-dehydrogenase: zwf2 (YIM_18065), zwf1 (YIM_10455).
  L-Ornithine => Putrescine. L-Ornithine <=> Putrescine + CO2 (R00670, EC 4.1.1.17). Catalysed by ornithine decarboxylase: ldc2 (YIM_37960), ldc1 (YIM_14305).
  Putrescine => Spermidine. S-Adenosylmethioninamine + Putrescine <=> 5'-Methylthioadenosine + Spermidine (R01920, EC 2.5.1.16). Catalysed by spermidine synthase: speE1 (YIM_14295), speE2 (YIM_31005).
  Cadaverine => Aminopropylcadaverine. S-Adenosylmethioninamine + Cadaverine <=> 5'-Methylthioadenosine + Aminopropylcadaverine (R08359, EC 2.5.1.16). Catalysed by spermidine synthase: speE1, speE2.
